Carbon fixation in photosynthetic organisms - Flavobacterium acetivorans
KEGG pathway fav00710
Organism: Flavobacterium acetivorans (Prokaryotes > Bacteria > Bacteroidota > Flavobacterium)
The steps and any description are KEGG's general ones. This genome's genes are matched to them by orthology.
Only part of this genome's gene assignments is listed here.
Class: Metabolism > Energy metabolism

[Reductive pentose phosphate cycle (Calvin cycle) (module M00165, partly present)]
1. CO2 + D-Ribulose 1,5-bisphosphate => 3-Phospho-D-glycerate. Reaction R00024.
2. 3-Phospho-D-glycerate => 3-Phospho-D-glyceroyl phosphate. Reaction R01512.
3. 3-Phospho-D-glyceroyl phosphate => D-Glyceraldehyde 3-phosphate. Reaction R01061 or R01063.
4. D-Glyceraldehyde 3-phosphate <=> Glycerone phosphate (R01015, EC 5.3.1.1). Catalysed by triosephosphate isomerase (TIM): tpiA (LNP19_13905).
5. D-Glyceraldehyde 3-phosphate + Glycerone phosphate => D-Fructose 1,6-bisphosphate. D-Fructose 1,6-bisphosphate <=> Glycerone phosphate + D-Glyceraldehyde 3-phosphate (R01068, EC 4.1.2.13). Catalysed by fructose-bisphosphate aldolase, class II: fbaA (LNP19_02665).
6. D-Fructose 1,6-bisphosphate => D-Fructose 6-phosphate. D-Fructose 1,6-bisphosphate + H2O <=> D-Fructose 6-phosphate + Orthophosphate (R00762, EC 3.1.3.11). Catalysed by fructose-1,6-bisphosphatase I: fbp (LNP19_05825).
7. D-Fructose 6-phosphate + D-Glyceraldehyde 3-phosphate => D-Erythrose 4-phosphate + D-Xylulose 5-phosphate. Reaction R01067.
8. D-Erythrose 4-phosphate + Glycerone phosphate => Sedoheptulose 1,7-bisphosphate. Sedoheptulose 1,7-bisphosphate <=> Glycerone phosphate + D-Erythrose 4-phosphate (R01829, EC 4.1.2.13). Catalysed by fructose-bisphosphate aldolase, class II: fbaA.
9. From the product of step 7: D-Erythrose 4-phosphate + D-Fructose 6-phosphate => Sedoheptulose 7-phosphate + D-Glyceraldehyde 3-phosphate. Sedoheptulose 7-phosphate + D-Glyceraldehyde 3-phosphate <=> D-Erythrose 4-phosphate + D-Fructose 6-phosphate (R08575, EC 2.2.1.2). Catalysed by transaldolase: fsa (LNP19_10265).
10. From the product of step 8: Sedoheptulose 1,7-bisphosphate => Sedoheptulose 7-phosphate. Reaction R01845.
11. Sedoheptulose 7-phosphate + D-Glyceraldehyde 3-phosphate => D-Ribose 5-phosphate + D-Xylulose 5-phosphate. Reaction R01641.
12. D-Ribose 5-phosphate <=> D-Ribulose 5-phosphate (R01056, EC 5.3.1.6). Catalysed by ribose 5-phosphate isomerase B: rpiB (LNP19_04180).
13. From the product of step 11: D-Xylulose 5-phosphate => D-Ribulose 5-phosphate. D-Ribulose 5-phosphate <=> D-Xylulose 5-phosphate (R01529, EC 5.1.3.1). Catalysed by ribulose-phosphate 3-epimerase: rpe (LNP19_06920).
14. D-Ribulose 5-phosphate => D-Ribulose 1,5-bisphosphate. Reaction R01523.

[Further reactions]
- Oxaloacetate => (S)-Malate. (S)-Malate + NAD+ <=> Oxaloacetate + NADH + H+ (R00342, EC 1.1.1.37). Catalysed by malate dehydrogenase: mdh (LNP19_15165).
- Oxaloacetate => Phosphoenolpyruvate. ATP + Oxaloacetate <=> ADP + Phosphoenolpyruvate + CO2 (R00341, EC 4.1.1.49). Catalysed by phosphoenolpyruvate carboxykinase (ATP): pckA (LNP19_05510).
